Tyrosine, Tryptophan, and Phenylalanine Metabolism in Pseudoalteromonas tunicata D2
Subsystem of EMBL GEMs Pseudoalteromonas tunicata D2, a genome-scale metabolic model of Pseudoalteromonas tunicata D2. It holds 19 reactions and 24 genes.
The model file names no subsystems; reactions are grouped by the subsystem or pathway that their identifiers have in BiGG, VMH, KEGG or MetaCyc, so a group may be only a fragment of its pathway.

1. 3-deoxy-D-arabino-heptulosonate 7-phosphate synthetase (DDPA), EC 2.5.1.54
   D-Erythrose 4-phosphate + H2O + Phosphoenolpyruvate -> 2-Dehydro-3-deoxy-D-arabino-heptonate 7-phosphate + Phosphate  (cytosol)
   Genes: WP_009838028.1 or WP_040643424.1

2. 3-dehydroquinate synthase (DHQS), EC 4.2.3.4
   2-Dehydro-3-deoxy-D-arabino-heptonate 7-phosphate -> 3-Dehydroquinate + Phosphate  (cytosol)
   Genes: WP_009840537.1

3. 3-dehydroquinate dehydratase, irreversible (DHQTi), EC 4.2.1.10
   3-Dehydroquinate -> 3-Dehydroshikimate + H2O  (cytosol)
   Genes: WP_009840508.1

4. Shikimate dehydrogenase (SHK3Dr), EC 1.1.1.282
   3-Dehydroshikimate + H+ + Nicotinamide adenine dinucleotide phosphate - reduced <-> Nicotinamide adenine dinucleotide phosphate + Shikimate  (cytosol)
   Genes: WP_009838864.1

5. Shikimate kinase (SHKK), EC 2.7.1.71
   ATP + Shikimate -> ADP + H+ + Shikimate 5-phosphate  (cytosol)
   Genes: WP_009840538.1

6. 3-phosphoshikimate 1-carboxyvinyltransferase (PSCVT), EC 2.5.1.19
   Phosphoenolpyruvate + Shikimate 5-phosphate <-> 5-O-(1-Carboxyvinyl)-3-phosphoshikimate + Phosphate  (cytosol)
   Genes: WP_009839939.1

7. Chorismate synthase (CHORS), EC 4.2.3.5
   5-O-(1-Carboxyvinyl)-3-phosphoshikimate -> Chorismate + Phosphate  (cytosol)
   Genes: WP_009838645.1

8. Anthranilate synthase (ANS), EC 4.1.3.27
   Chorismate + L-Glutamine -> Anthranilate + L-Glutamate + H+ + Pyruvate  (cytosol)
   Genes: (WP_009839567.1 and WP_009839569.1) or (WP_009839568.1 and WP_009839569.1)

9. Anthranilate phosphoribosyltransferase (ANPRT), EC 2.4.2.18
   Anthranilate + 5-Phospho-alpha-D-ribose 1-diphosphate -> Diphosphate + N-(5-Phospho-D-ribosyl)anthranilate  (cytosol)
   Genes: WP_009839567.1

10. Phosphoribosylanthranilate isomerase (irreversible) (PRAIi), EC 5.3.1.24
   N-(5-Phospho-D-ribosyl)anthranilate -> 1-(2-Carboxyphenylamino)-1-deoxy-D-ribulose 5-phosphate  (cytosol)
   Genes: WP_009839566.1

11. Indole-3-glycerol-phosphate synthase (IGPS), EC 4.1.1.48
   1-(2-Carboxyphenylamino)-1-deoxy-D-ribulose 5-phosphate + H+ -> C'-(3-Indolyl)-glycerol 3-phosphate + CO2 + H2O  (cytosol)
   Genes: WP_009839566.1

12. Tryptophan synthase (indoleglycerol phosphate) (TRPS1), EC 4.2.1.20
   C'-(3-Indolyl)-glycerol 3-phosphate + L-Serine -> Glyceraldehyde 3-phosphate + H2O + L-Tryptophan  (cytosol)
   Genes: WP_009839564.1 and WP_040644208.1

13. Tryptophan synthase (indoleglycerol phosphate) (TRPS3), EC 4.2.1.20
   C'-(3-Indolyl)-glycerol 3-phosphate -> Glyceraldehyde 3-phosphate + Indole  (cytosol)
   Genes: WP_009839564.1 and WP_040644208.1

14. Tryptophan synthase (indole) (TRPS2), EC 4.2.1.20
   Indole + L-Serine -> H2O + L-Tryptophan  (cytosol)
   Genes: WP_009839564.1 and WP_040644208.1

15. Phenylalanine transaminase (PHETA1), EC 2.6.1.9
   2-Oxoglutarate + L-Phenylalanine <-> L-Glutamate + Phenylpyruvate  (cytosol)
   Genes: WP_009836810.1 or WP_009837043.1 or WP_009837933.1 or WP_009838035.1 or WP_009838734.1 or WP_009839091.1 or WP_009840141.1 or WP_040644075.1

16. Tyrosine transaminase (TYRTA), EC 2.6.1.1, 2.6.1.5, 2.6.1.57
   2-Oxoglutarate + L-Tyrosine <-> 3-(4-Hydroxyphenyl)pyruvate + L-Glutamate  (cytosol)
   Genes: WP_009837043.1 or WP_009838035.1 or WP_009838734.1 or WP_009839091.1 or WP_009840141.1 or WP_040644075.1

17. Chorismate mutase (CHORM), EC 5.4.99.5
   Chorismate -> Prephenate  (cytosol)
   Genes: WP_009838727.1 or WP_009838802.1

18. Prephenate dehydrogenase (PPND), EC 1.3.1.12
   Nicotinamide adenine dinucleotide + Prephenate -> 3-(4-Hydroxyphenyl)pyruvate + CO2 + Nicotinamide adenine dinucleotide - reduced  (cytosol)
   Genes: WP_009838802.1

19. Prephenate dehydratase (PPNDH), EC 4.2.1.91
   H+ + Prephenate -> CO2 + H2O + Phenylpyruvate  (cytosol)
   Genes: WP_009838727.1

Genes: WP_009839567.1, WP_009839569.1, WP_009839568.1, WP_009838727.1, WP_009838802.1, WP_009838645.1, WP_009838028.1, WP_040643424.1, WP_009840537.1, WP_009840508.1, WP_009839566.1, WP_009836810.1, WP_009837043.1, WP_009837933.1, WP_009838035.1, WP_009838734.1, WP_009839091.1, WP_009840141.1, WP_040644075.1, WP_009839939.1, WP_009838864.1, WP_009840538.1, WP_009839564.1, WP_040644208.1